Lysine degradation - Rhizobium laguerreae
KEGG pathway rlw00310
Organism: Rhizobium laguerreae (Prokaryotes > Bacteria > Alphaproteobacteria > Rhizobium)
The steps and any description are KEGG's general ones. This genome's genes are matched to them by orthology.
Class: Metabolism > Amino acid metabolism

[Reactions]
  5-Oxopentanoate <=> Glutarate. 5-Oxopentanoate + NAD+ + H2O <=> Glutarate + NADH + H+ (R02401, EC 1.2.1.20). Catalysed by succinate-semialdehyde dehydrogenase / glutarate-semialdehyde dehydrogenase: RlegWSM1455_21950, RlegWSM1455_28295, RlegWSM1455_28425, RlegWSM1455_33055.
  Glutarate => Glutaryl-CoA. Glutarate + Succinyl-CoA <=> Glutaryl-CoA + Succinate (R13035, EC 2.8.3.-). Catalysed by glutaryl-CoA transferase: RlegWSM1455_14525.
  Glutaryl-CoA => Crotonoyl-CoA. Glutaryl-CoA + Electron-transferring flavoprotein <=> Crotonoyl-CoA + Reduced electron-transferring flavoprotein + CO2 (R02488, EC 1.3.8.6). Catalysed by glutaryl-CoA dehydrogenase: RlegWSM1455_30495.
  Crotonoyl-CoA => (S)-3-Hydroxybutanoyl-CoA. (S)-3-Hydroxybutanoyl-CoA <=> Crotonoyl-CoA + H2O (R03026, EC 4.2.1.17). Catalysed by enoyl-CoA hydratase: RlegWSM1455_23915; 3-hydroxyacyl-CoA dehydrogenase / enoyl-CoA hydratase / 3-hydroxybutyryl-CoA epimerase: RlegWSM1455_01135.
  (S)-3-Hydroxybutanoyl-CoA <=> Acetoacetyl-CoA. (S)-3-Hydroxybutanoyl-CoA + NAD+ <=> Acetoacetyl-CoA + NADH + H+ (R01975, EC 1.1.1.35). Catalysed by 3-hydroxyacyl-CoA dehydrogenase / enoyl-CoA hydratase / 3-hydroxybutyryl-CoA epimerase: RlegWSM1455_01135.
  Acetoacetyl-CoA => Acetyl-CoA. 2 Acetyl-CoA <=> CoA + Acetoacetyl-CoA (R00238, EC 2.3.1.9). Catalysed by acetyl-CoA C-acetyltransferase: RlegWSM1455_20830, RlegWSM1455_25645, RlegWSM1455_33295, RlegWSM1455_01125.
  D-Lysine <=> 6-Amino-2-oxohexanoate (R13034). Catalysed by D-lysine oxidase: RlegWSM1455_02065.
  L-Pipecolate => (S)-2,3,4,5-Tetrahydropyridine-2-carboxylate. (S)-2,3,4,5-Tetrahydropyridine-2-carboxylate <=> L-Pipecolate (R08414). Catalysed by L-pipecolate oxidase: RlegWSM1455_20650.
  L-2-Aminoadipate 6-semialdehyde <=> L-2-Aminoadipate (R13037). Catalysed by L-aminoadipate-semialdehyde dehydrogenase: RlegWSM1455_20645.
  2-Oxoadipate => (R)-2-Hydroxyglutarate. 2-Oxoadipate + Oxygen <=> (R)-2-Hydroxyglutarate + CO2 (R13011, EC 1.13.11.93). Catalysed by 2-oxoadipate dioxygenase/decarboxylase: RlegWSM1455_20655.
  [Dihydrolipoyllysine-residue succinyltransferase] S-glutaryldihydrolipoyllysine => Glutaryl-CoA. Glutaryl-CoA + Enzyme N6-(dihydrolipoyl)lysine <=> CoA + [Dihydrolipoyllysine-residue succinyltransferase] S-glutaryldihydrolipoyllysine (R02571, EC 2.3.1.61). Catalysed by 2-oxoglutarate dehydrogenase E2 component (dihydrolipoamide succinyltransferase): odhB (RlegWSM1455_20025).
  Enzyme N6-(dihydrolipoyl)lysine => Enzyme N6-(lipoyl)lysine. Enzyme N6-(dihydrolipoyl)lysine + NAD+ <=> Enzyme N6-(lipoyl)lysine + NADH + H+ (R07618, EC 1.8.1.4). Catalysed by dihydrolipoyl dehydrogenase: lpdA (RlegWSM1455_20005), lpdA (RlegWSM1455_33320), lpdA (RlegWSM1455_09005).
  5-Aminopentanal => 5-Aminopentanoate. 5-Aminopentanal + NAD+ + H2O <=> 5-Aminopentanoate + NADH + H+ (R12215, EC 1.2.1.19). Catalysed by aminobutyraldehyde dehydrogenase: RlegWSM1455_18820.
  L-Lysine <=> (3S)-3,6-Diaminohexanoate (R00461, EC 5.4.3.2). Catalysed by lysine 2,3-aminomutase: RlegWSM1455_20710.
  D-Lysine <=> 6-Amino-2-oxohexanoate. D-Lysine + 2-Oxo acid <=> 6-Amino-2-oxohexanoate + D-Amino acid (R02851, EC 2.6.1.21). Catalysed by D-alanine transaminase: RlegWSM1455_09080.
  4-Trimethylammoniobutanal => 4-Trimethylammoniobutanoate. 4-Trimethylammoniobutanal + NAD+ + H2O <=> 4-Trimethylammoniobutanoate + NADH + H+ (R03283, EC 1.2.1.3). Catalysed by aldehyde dehydrogenase (NAD+): RlegWSM1455_28435, RlegWSM1455_11470.
  4-Trimethylammoniobutanoate => Carnitine. 4-Trimethylammoniobutanoate + 2-Oxoglutarate + Oxygen <=> Carnitine + Succinate + CO2 (R02397, EC 1.14.11.1). Catalysed by gamma-butyrobetaine dioxygenase: RlegWSM1455_25290.
